L-cysteine biosynthesis in Acrocephalus arundinaceus

Class: Amino-acid biosynthesis. Proteins placed by automatic annotation (unreviewed entries).

Sub-pathway: L-cysteine from L-homocysteine and L-serine
Step 1 of 2: cystathionine beta-synthase (EC 4.2.1.22). Genes: Cbs_3 (ACRARU_R13454, A0A7K7PTK7)
  L-homocysteine + L-serine = L,L-cystathionine + H2O [RHEA:10112]
